MapMan bin: Protein modification > phosphorylation > TKL protein kinase superfamily > RLCK-VIII receptor-like protein kinase families
Species: Oryza sativa Japonica Group
Database: MapMan bin assignment (MapMan store resource 541)
Identifier: 18.4.1.38
Parent bin: Protein modification > phosphorylation > TKL protein kinase superfamily
Child terms with annotated genes: Protein modification > phosphorylation > TKL protein kinase superfamily > RLCK-VIII receptor-like protein kinase families > receptor-like protein kinase (RLCK-VIII) (9); Protein modification > phosphorylation > TKL protein kinase superfamily > RLCK-VIII receptor-like protein kinase families > receptor-like protein kinase (RLCK-VIII-sis) (1)

Protein modification > phosphorylation > TKL protein kinase superfamily > RLCK-VIII receptor-like protein kinase families > receptor-like protein kinase (RLCK-VIII) (9):
LOC112936004, LOC4325029, LOC4326993, LOC4329704, LOC4332124, LOC4334756, LOC4336242, LOC4337734, LOC4347559

Protein modification > phosphorylation > TKL protein kinase superfamily > RLCK-VIII receptor-like protein kinase families > receptor-like protein kinase (RLCK-VIII-sis) (1):
LOC4328043
